FMN biosynthesis in Natrinema pellirubrum DSM 15624

Class: Cofactor biosynthesis. Proteins placed by automatic annotation (unreviewed entries).

Sub-pathway: FMN from riboflavin (CTP route)
Step 1 of 1: CTP-dependent riboflavin kinase (EC 2.7.1.161). Genes: ribK (C488_02805, L9Z662)
  riboflavin + CTP = CDP + FMN + H(+) [RHEA:25021]
